Lipoprotein biosynthesis (N-acyl transfer) in Myxococcus llanfairpwllgwyngyllgogerychwyrndrobwllllantysiliogogogochensis

Class: Protein modification. Proteins placed by automatic annotation (unreviewed entries).

Member: apolipoprotein N-acyltransferase (EC 2.3.1.269). Genes: lnt (FJV41_22035, A0A540WXR4)
  N-terminal S-1,2-diacyl-sn-glyceryl-L-cysteinyl-[lipoprotein] + a glycerophospholipid = N-acyl-S-1,2-diacyl-sn-glyceryl-L-cysteinyl-[lipoprotein] + a 2-acyl-sn-glycero-3-phospholipid + H(+) [RHEA:48228]
